Benzoate degradation - Salinimonas sediminis
KEGG pathway salm00362
Organism: Salinimonas sediminis (Prokaryotes > Bacteria > other Gammaproteobacteria > Salinimonas)
Genes are placed on KEGG's reference pathway by orthology. The organism may not use every step.
Class: Metabolism > Xenobiotics biodegradation and metabolism

Reactions
* 3-Oxoadipyl-CoA => Succinyl-CoA + Acetyl-CoA. Succinyl-CoA + Acetyl-CoA <=> CoA + 3-Oxoadipyl-CoA (R00829, EC 2.3.1.16). Catalysed by acetyl-CoA acyltransferase: fadA (D0Y50_02280), fadI (D0Y50_05655).
* 2-Carboxy-2,5-dihydro-5-oxofuran-2-acetate <=> 2-Oxo-2,3-dihydrofuran-5-acetate. 2-Carboxy-2,5-dihydro-5-oxofuran-2-acetate <=> 2-Oxo-2,3-dihydrofuran-5-acetate + CO2 (R03470, EC 4.1.1.44). Catalysed by 4-carboxymuconolactone decarboxylase: D0Y50_07600.
* Parapyruvate => Pyruvate. Parapyruvate <=> 2 Pyruvate (R00008, EC 4.1.3.17). Catalysed by 4-hydroxy-4-methyl-2-oxoglutarate aldolase: D0Y50_17480.
* 3-Hydroxypimeloyl-CoA => 3-Oxopimeloyl-CoA. 3-Hydroxypimeloyl-CoA + NAD+ <=> 3-Oxopimeloyl-CoA + NADH + H+ (R05305, EC 1.1.1.35). Catalysed by 3-hydroxyacyl-CoA dehydrogenase / enoyl-CoA hydratase / 3-hydroxybutyryl-CoA epimerase: fadJ (D0Y50_05660); 3-hydroxyacyl-CoA dehydrogenase / enoyl-CoA hydratase / 3-hydroxybutyryl-CoA epimerase / enoyl-CoA isomerase: fadB (D0Y50_02285).
* 3-Oxopimeloyl-CoA => Glutaryl-CoA. 3-Oxopimeloyl-CoA + CoA <=> Glutaryl-CoA + Acetyl-CoA (R05586, EC 2.3.1.16). Catalysed by acetyl-CoA acyltransferase: fadA, fadI.
* Glutaryl-CoA => Crotonoyl-CoA. Glutaryl-CoA + Electron-transferring flavoprotein <=> Crotonoyl-CoA + Reduced electron-transferring flavoprotein + CO2 (R02488, EC 1.3.8.6). Catalysed by glutaryl-CoA dehydrogenase: D0Y50_16890.
* Crotonoyl-CoA => (S)-3-Hydroxybutanoyl-CoA. (S)-3-Hydroxybutanoyl-CoA <=> Crotonoyl-CoA + H2O (R03026, EC 4.2.1.17). Catalysed by 3-hydroxyacyl-CoA dehydrogenase / enoyl-CoA hydratase / 3-hydroxybutyryl-CoA epimerase: fadJ; 3-hydroxyacyl-CoA dehydrogenase / enoyl-CoA hydratase / 3-hydroxybutyryl-CoA epimerase / enoyl-CoA isomerase: fadB.
* Acetoacetyl-CoA => Acetyl-CoA. 2 Acetyl-CoA <=> CoA + Acetoacetyl-CoA (R00238, EC 2.3.1.16, 2.3.1.9). Catalysed by acetyl-CoA C-acetyltransferase: D0Y50_07655; acetyl-CoA acyltransferase: fadA, fadI.
* Glutaconyl-1-CoA => Crotonoyl-CoA. Glutaconyl-1-CoA <=> Crotonoyl-CoA + CO2 (R03028, EC 1.3.8.6, 7.2.4.5). Catalysed by carboxybiotin decarboxylase: D0Y50_05045.
* 4-Carboxy-4-hydroxy-2-oxoadipate <=> Oxaloacetate + Pyruvate (R00350, EC 4.1.3.17). Catalysed by 4-hydroxy-4-methyl-2-oxoglutarate aldolase: D0Y50_17480.
